# Mycolic acid biosynthesis - Phenylobacterium sp. NIBR 498073
KEGG pathway phey00074
Organism: Phenylobacterium sp. NIBR 498073 (Prokaryotes > Bacteria > Alphaproteobacteria > Phenylobacterium)
Projected from a reference pathway through KEGG orthologs, so not all of it need apply to this organism.
Only part of this genome's gene assignments is listed here.
Class: Metabolism > Lipid metabolism

Mycolic acids are alpha-alkyl, beta-hydroxy long-chain fatty acids, which are essential components of the cell walls of mycobacteria and related bacteria such as Nocardia and Rhodococcus. The structures of mycolic acids are composed of a meromycolic chain and an alpha-branch. Functional groups and carbon chain lengths vary depending on the genus, species and strain levels of bacteria. Corynebacteria also synthesize mycolic acids, called corynomycolic acids, which are shorter and less modified than mycobacterial mycolic acids. In mycobacteria, the biosynthetic pathway starts with de novo synthesis and elongation of fatty acids by FAS I and FAS II, respectively. FAS II products undergo further elongation, desaturation and modification to produce meromycolic acids, while carboxylation of very-long-chain acyl-CoA further elongated by FAS I yields carboxyacyl-CoA (alpha-branch). Mycolic beta-ketoester formed by condensation of the activated meromycolic chain and the carboxylated acyl chain, upon reduction, leads to the mature mycolate, TMM (trehalose monomycolate). Mycolyltransferase (Ag85) then catalyzes the transfer of a mycolate from TMM to the cell wall arabinogalactan and to other TMMs to form mAGP and TDM (trehalose dimycolate), respectively.

Reactions:
  Malonyl-CoA + Acyl-carrier protein => Malonyl-[acyl-carrier protein]. Malonyl-CoA + Acyl-carrier protein <=> CoA + Malonyl-[acyl-carrier protein] (R01626, EC 2.3.1.39). Catalysed by [acyl-carrier-protein] S-malonyltransferase: fabD (O4N75_11675).
  Apo-[acyl-carrier protein] => Acyl-carrier protein. CoA + Apo-[acyl-carrier protein] <=> Adenosine 3',5'-bisphosphate + Acyl-carrier protein (R01625, EC 2.7.8.7). Catalysed by holo-[acyl-carrier protein] synthase: acpS (O4N75_13735).
